Murein Recycling in Roseovarius nanhaiticus DSM 29590
Subsystem of EMBL GEMs Roseovarius nanhaiticus DSM 29590, a genome-scale metabolic model of Roseovarius nanhaiticus DSM 29590. It holds 16 reactions and 15 genes.
The model file names no subsystems; reactions are grouped by the subsystem or pathway that their identifiers have in BiGG, VMH, KEGG or MetaCyc, so a group may be only a fragment of its pathway.

reaction | equation | compartment | EC | gene rule | PMID
Murein D,D-endopeptidase (murein5px4p) (periplasm) | H2O + Two disacharide linked murein units, pentapeptide crosslinked tetrapeptide (A2pm->D-ala) (middle of chain) -> Two linked disacharide pentapeptide and tetrapeptide murein units (uncrosslinked, middle of chain) | periplasm | - | WP_076533429.1 or WP_083686932.1 | -
Murein D,D-endopeptidase (murein4px4px4p) (periplasm) | H2O + Three disacharide linked murein units (tetrapeptide crosslinked tetrapeptide (A2pm->D-ala) & tetrapeptide corsslinked tetrapeptide (A2pm->D-ala)) (middle of chain) -> Three disacharide linked murein units (tetrapeptide crosslinked tetrapeptide (A2pm->D-ala), one uncrosslinked tetrapaptide) (middle of chain) | periplasm | - | WP_076533429.1 or WP_083686932.1 | -
Murein lytic transglycosylase (murein4px4p4p) (periplasm) | Three disacharide linked murein units (tetrapeptide crosslinked tetrapeptide (A2pm->D-ala), one uncrosslinked tetrapaptide) (middle of chain) -> N-Acetyl-D-glucosamine(anhydrous)N-Acetylmuramyl-tetrapeptide + Two disacharide linked murein units, tetrapeptide corsslinked tetrapeptide (A2pm->D-ala) (middle of chain) | periplasm | - | WP_076530274.1 or WP_076530644.1 or WP_076534777.1 or WP_076535511.1 or WP_083687058.1 | -
N-Acetyl-D-glucosamine(anhydrous)N-Acetylmuramyl-tetrapeptide amidase (periplasm) | N-Acetyl-D-glucosamine(anhydrous)N-Acetylmuramyl-tetrapeptide + H2O -> L-alanine-D-glutamate-meso-2,6-diaminoheptanedioate-D-alanine + N-Acetyl-D-glucosamine(anhydrous)N-Acetylmuramic acid | periplasm | - | WP_083687134.1 | -
Tetrapeptide L,D-carboxypeptidase (periplasm) | L-alanine-D-glutamate-meso-2,6-diaminoheptanedioate-D-alanine + H2O -> L-alanine-D-glutamate-meso-2,6-diaminoheptanedioate + D-Alanine | periplasm | - | - | -
Tripeptide (LalaDgluMdap) transport via ABC system (periplasm) | ATP [cytosol] + H2O [cytosol] + L-alanine-D-glutamate-meso-2,6-diaminoheptanedioate [periplasm] -> L-alanine-D-glutamate-meso-2,6-diaminoheptanedioate [cytosol] + ADP [cytosol] + H+ [cytosol] + Phosphate [cytosol] | several | - | - | -
L-alanyl-gamma-D-glutamyl-meso-diaminopimelate hydrolase | L-alanine-D-glutamate-meso-2,6-diaminoheptanedioate + H2O -> Meso-2,6-Diaminoheptanedioate + L-alanine-D-glutamate | cytosol | - | - | -
L-alanyl-gamma-glutamate epimerase | L-alanine-D-glutamate <-> L-alanine-L-glutamate | cytosol | 5.1.1.20 | WP_076531375.1 | -
L-alanyl-gamma-L-glutamate peptidase | L-alanine-L-glutamate + H2O -> L-Alanine + L-Glutamate | cytosol | 3.4.13.18 | - | -
Murein D,D-endopeptidase (murein4px4p) (periplasm) | H2O + Two disacharide linked murein units, tetrapeptide corsslinked tetrapeptide (A2pm->D-ala) (middle of chain) -> Two linked disacharide tetrapeptide murein units (uncrosslinked, middle of chain) | periplasm | - | WP_076533429.1 or WP_083686932.1 | -
Murein lytic transglycosylase (murein4p4p) (periplasm) | Two linked disacharide tetrapeptide murein units (uncrosslinked, middle of chain) -> 2 N-Acetyl-D-glucosamine(anhydrous)N-Acetylmuramyl-tetrapeptide | periplasm | - | WP_076530274.1 or WP_076530644.1 or WP_076534777.1 or WP_076535511.1 or WP_083687058.1 | -
Murein L,D-endopeptidase (murein3px3p) (periplasm) | H2O + Two disacharide linked murein units, tripeptide crosslinked tripeptide (A2pm->A2pm) (middle of chain) -> Two linked disacharide tripeptide murein units (uncrosslinked, middle of chain) | periplasm | - | WP_076530024.1 or WP_076530780.1 or WP_076532243.1 or WP_076533560.1 or WP_083686934.1 or WP_083686970.1 | -
Murein lytic transglycosylase (murein3p3p) (periplasm) | Two linked disacharide tripeptide murein units (uncrosslinked, middle of chain) -> 2 N-Acetyl-D-glucosamine(anhydrous)N-Acetylmuramyl-tripeptide | periplasm | - | WP_076530274.1 or WP_076530644.1 or WP_076534777.1 or WP_076535511.1 or WP_083687058.1 | -
N-Acetyl-D-glucosamine(anhydrous)N-Acetylmuramyl-tripeptide amidase (periplasm) | N-Acetyl-D-glucosamine(anhydrous)N-Acetylmuramyl-tripeptide + H2O -> L-alanine-D-glutamate-meso-2,6-diaminoheptanedioate + N-Acetyl-D-glucosamine(anhydrous)N-Acetylmuramic acid | periplasm | - | WP_083687134.1 | -
Murein L,D-endopeptidase (murein5px3p) (periplasm) | H2O + Two disacharide linked murein units, pentapeptide corsslinked tripeptide (A2pm->A2pm) (middle of chain) -> Two linked disacharide pentapeptide and tripeptide murein units (uncrosslinked, middle of chain) | periplasm | - | WP_076530024.1 or WP_076530780.1 or WP_076532243.1 or WP_076533560.1 or WP_083686934.1 or WP_083686970.1 | -
Murein lytic transglycosylase (murein4p3p) (periplasm) | Two linked disacharide tetrapeptide and tripeptide murein units (uncrosslinked, middle of chain) -> N-Acetyl-D-glucosamine(anhydrous)N-Acetylmuramyl-tripeptide + N-Acetyl-D-glucosamine(anhydrous)N-Acetylmuramyl-tetrapeptide | periplasm | - | WP_076530274.1 or WP_076530644.1 or WP_076534777.1 or WP_076535511.1 or WP_083687058.1 | -

Genes: WP_083687134.1, WP_076531375.1, WP_076533429.1, WP_083686932.1, WP_076530024.1, WP_076530780.1, WP_076532243.1, WP_076533560.1, WP_083686934.1, WP_083686970.1, WP_076530274.1, WP_076530644.1, WP_076534777.1, WP_076535511.1, WP_083687058.1